Pathway: Nucleotide excision repair - Roseitalea porphyridii
KEGG pathway rpod03420
Organism: Roseitalea porphyridii (Prokaryotes > Bacteria > Alphaproteobacteria > Roseitalea)
Genes are placed on KEGG's reference pathway by orthology. The organism may not use every step.
Class: Genetic Information Processing > Replication and repair

[Genes]
  mfd (E0E05_09265): transcription-repair coupling factor [K03723; EC 5.6.2.4]
  uvrA (E0E05_09635): excinuclease ABC subunit UvrA [K03701]
  uvrC (E0E05_06640): excinuclease ABC subunit UvrC [K03703]
  E0E05_13120: ATP-dependent DNA helicase [K03657; EC 5.6.2.4]
  polA (E0E05_01100): DNA polymerase I [K02335; EC 2.7.7.7]
  ligA (E0E05_13210): NAD-dependent DNA ligase LigA [K01972; EC 6.5.1.2]
